A KEGG organism pathway
Organism: Petrotoga mobilis (Prokaryotes > Bacteria > Thermotogota > Petrotoga)
The steps and any description are KEGG's general ones. This genome's genes are matched to them by orthology.

[Reaction sequence 1]
1) Acetyl-CoA <=> Acetyl phosphate. Acetyl-CoA + Orthophosphate <=> CoA + Acetyl phosphate (R00230, EC 2.3.1.8). Catalysed by putative phosphotransacetylase: Pmob_0842.
2) Acetyl phosphate <=> Acetate. ATP + Acetate <=> ADP + Acetyl phosphate (R00315, EC 2.7.2.1). Catalysed by acetate kinase: Pmob_0647, Pmob_0732.

[Further reactions]
- Taurine => 5-L-Glutamyl-taurine. (5-L-Glutamyl)-peptide + Taurine <=> Peptide + 5-L-Glutamyl-taurine (R01687, EC 2.3.2.2). Catalysed by gamma-glutamyltranspeptidase / glutathione hydrolase: Pmob_0926.

This pathway is Taurine and hypotaurine metabolism - Petrotoga mobilis.
KEGG pathway pmo00430
Class: Metabolism > Metabolism of other amino acids

[Modules complete in this genome]
- Phosphate acetyltransferase-acetate kinase pathway, acetyl-CoA => acetate (M00579)
